Pathway: alpha-Linolenic acid metabolism - Edwardsiella sp. LADL05-105
KEGG pathway edl00592
Organism: Edwardsiella sp. LADL05-105 (Prokaryotes > Bacteria > Enterobacteria > Edwardsiella)
Projected from a reference pathway through KEGG orthologs, so not all of it need apply to this organism.
Class: Metabolism > Lipid metabolism

[Reactions]
  Phosphatidylcholine => (9Z,12Z,15Z)-Octadecatrienoic acid. Phosphatidylcholine + H2O <=> 1-Acyl-sn-glycero-3-phosphocholine + (9Z,12Z,15Z)-Octadecatrienoic acid (R07859, EC 3.1.1.4). Catalysed by phospholipase A1/A2: pldA (AAZ33_00530).
  Phosphatidylcholine => (9Z,12Z,15Z)-Octadecatrienoic acid. Phosphatidylcholine + H2O <=> 2-Acyl-sn-glycero-3-phosphocholine + (9Z,12Z,15Z)-Octadecatrienoic acid (R07860, EC 3.1.1.32). Catalysed by phospholipase A1/A2: pldA.
